Organism: Solanum lycopersicum
Source: MapMan bin assignment (MapMan store resource 539)

Genes assigned to this bin (1):
- Solyc11g071570

MapMan bin: Cytoskeleton organisation > microtubular network > microtubule Tubulin heterodimer formation > gamma-Tubulin Ring Complex (gamma-TuRC) > component GCP6
Identifier: 20.1.2.1.6
Parent bin: Cytoskeleton organisation > microtubular network > microtubule Tubulin heterodimer formation > gamma-Tubulin Ring Complex (gamma-TuRC)
